Organism: Chitinophaga ginsengisoli. Proteins placed by automatic annotation (unreviewed entries).

Member: D-glycero-beta-D-manno-heptose 1-phosphate adenylyltransferase (EC 2.7.7.70); D-glycero-beta-D-manno-heptose-7-phosphate kinase (EC 2.7.1.167). Genes: hldE (CLV42_102390, A0A2P8GLG4)
  D-glycero-beta-D-manno-heptose 1-phosphate + ATP + H(+) = ADP-D-glycero-beta-D-manno-heptose + diphosphate [RHEA:27465]
  D-glycero-beta-D-manno-heptose 7-phosphate + ATP = D-glycero-beta-D-manno-heptose 1,7-bisphosphate + ADP + H(+) [RHEA:27473]
Member: lipid IVA 3-deoxy-D-manno-octulosonic acid transferase (EC 2.4.99.12). Genes: CLV42_110154 (A0A2P8FZ46)
  lipid IVA (E. coli) + CMP-3-deoxy-beta-D-manno-octulosonate = alpha-Kdo-(2->6)-lipid IVA (E. coli) + CMP + H(+) [RHEA:28066]

Pathway: LPS core biosynthesis (bacterial outer membrane biogenesis) in Chitinophaga ginsengisoli.
